Menaquinone biosynthesis in Vescimonas fastidiosa MM35

Genome GCF_018326305.1 (Clostridia); 3 of 12 orthologous groups present.

- MenH, 2-succinyl-6-hydroxy-2,4-cyclohexadiene-1-carboxylate synthase (COG0596; EC 4.2.99.20): KI236_RS01620 (WP_212818713.1, 271 aa), KI236_RS01625 (WP_212818715.1, 340 aa), KI236_RS10395 (WP_005342549.1, 200 aa)
- MenE/FadK, O-succinylbenzoic acid-CoA ligase (COG0318; EC 6.2.1.26): KI236_RS06840 (WP_212820465.1, 591 aa)
- MtnN, Futalosine hydrolase (COG0775; EC 3.2.2.26): KI236_RS10715 (WP_022136310.1, 224 aa)
Not found in this genome: MenF (COG1169), MenD (COG1165), MenC (COG1441), MenB (COG0447), FadM (COG0824), MenA (COG1575), MqnA (COG1427), Add (COG1816), MqnD (COG2107)
